Lipid IV(A) biosynthesis in Candidatus Nitrospira nitrosa

Class: Glycolipid biosynthesis. Proteins placed by automatic annotation (unreviewed entries).

Sub-pathway: lipid IV(A) from (3R)-3-hydroxytetradecanoyl-[acyl-carrier-protein] and UDP-N-acetyl-alpha-D-glucosamine
Step 1 of 6: acyl-[acyl-carrier-protein]--UDP-N-acetylglucosamine O-acyltransferase (EC 2.3.1.129). Genes: lpxA (COMA1_20174, A0A0S4LEY6)
  a (3R)-hydroxyacyl-[ACP] + UDP-N-acetyl-alpha-D-glucosamine = a UDP-3-O-[(3R)-3-hydroxyacyl]-N-acetyl-alpha-D-glucosamine + holo-[ACP] [RHEA:67812]
Step 2 of 6: UDP-3-O-acyl-N-acetylglucosamine deacetylase (EC 3.5.1.108). Genes: lpxC (COMA1_10495, A0A0S4LAQ1)
  a UDP-3-O-[(3R)-3-hydroxyacyl]-N-acetyl-alpha-D-glucosamine + H2O = a UDP-3-O-[(3R)-3-hydroxyacyl]-alpha-D-glucosamine + acetate [RHEA:67816]
Step 6 of 6: tetraacyldisaccharide 4'-kinase (EC 2.7.1.130). Genes: lpxK (COMA1_20166, A0A0S4LET1)
  a lipid A disaccharide + ATP = a lipid IVA + ADP + H(+) [RHEA:67840]
